(R)-pantothenate biosynthesis in Neolewinella litorea

Class: Cofactor biosynthesis. Proteins placed by automatic annotation (unreviewed entries).

Sub-pathway: (R)-pantoate from 3-methyl-2-oxobutanoate
Step 1 of 2: 3-methyl-2-oxobutanoate hydroxymethyltransferase (EC 2.1.2.11). Genes: panB (E4021_11860, A0A4S4NM56)
  (6R)-5,10-methylene-5,6,7,8-tetrahydrofolate + 3-methyl-2-oxobutanoate + H2O = 2-dehydropantoate + (6S)-5,6,7,8-tetrahydrofolate [RHEA:11824]

Sub-pathway: beta-alanine from L-aspartate
Step 1 of 1: aspartate 1-decarboxylase (EC 4.1.1.11). Genes: panD (E4021_04945, A0A4S4NRU7)
  L-aspartate + H(+) = beta-alanine + CO2 [RHEA:19497]

Sub-pathway: (R)-pantothenate from (R)-pantoate and beta-alanine
Step 1 of 1: pantoate--beta-alanine ligase (AMP-forming) (EC 6.3.2.1). Genes: panC (E4021_04950, A0A4S4NTZ0)
  (R)-pantoate + beta-alanine + ATP = (R)-pantothenate + AMP + diphosphate + H(+) [RHEA:10912]
